Organism: Nostoc azollae 0708, genome GCF_000196515.1 (Cyanobacteriota); 3 of 5 orthologous groups of one pathway present.

- XapA, Purine nucleoside phosphorylase (COG0005; EC 2.4.2.1): AAZO_RS07550 (WP_013190776.1, 290 aa)
- Apt, Adenine/guanine phosphoribosyltransferases (COG0503; EC 2.4.2.7): AAZO_RS11030 (WP_013191302.1, 172 aa)
- Hpt1, Hypoxanthine phosphoribosyltransferase (COG2236; EC  2.4.2.8;EC 2.4.2.22): AAZO_RS18710 (WP_013192451.1, 172 aa)
Not found in this genome: DeoD (COG0813), HptA (COG0634)

Pathway or system: Purine salvage.
